Homologous recombination - Cnuibacter physcomitrellae
KEGG pathway cphy03440
Organism: Cnuibacter physcomitrellae (Prokaryotes > Bacteria > Actinomycetota > Cnuibacter)
Derived from the reference map by orthology, which does not show that the pathway is active here.
Class: Genetic Information Processing > Replication and repair

Homologous recombination (HR) is essential for the accurate repair of DNA double-strand breaks (DSBs), potentially lethal lesions. HR takes place in the late S-G2 phase of the cell cycle and involves the generation of a single-stranded region of DNA, followed by strand invasion, formation of a Holliday junction, DNA synthesis using the intact strand as a template, branch migration and resolution. It is investigated that RecA/Rad51 family proteins play a central role. The breast cancer susceptibility protein Brca2 and the RecQ helicase BLM (Bloom syndrome mutated) are tumor suppressors that maintain genome integrity, at least in part, through HR.

Genes
* B5808_06390: hypothetical protein [K03111]
* B5808_18945: single-stranded DNA-binding protein [K03111]
* B5808_19940: hypothetical protein [K03111]
* B5808_20530: hypothetical protein [K03111]
* B5808_00020: DNA replication/repair protein RecF [K03629]
* B5808_10095: DNA repair protein RecO [K03584]
* B5808_13690: recombination protein RecR [K06187]
* B5808_06810: recombinase RecA [K03553]
* B5808_09205: DNA polymerase I [K02335; EC 2.7.7.7]
* B5808_09495: Holliday junction branch migration protein RuvA [K03550]
* B5808_09490: Holliday junction branch migration DNA helicase RuvB [K03551; EC 5.6.2.4]
* B5808_09500: crossover junction endodeoxyribonuclease RuvC [K01159; EC 3.1.21.10]
* B5808_12010: ATP-dependent DNA helicase RecG [K03655; EC 5.6.2.4]
* B5808_07995: DNA polymerase III subunit alpha [K02337; EC 2.7.7.7]
* B5808_00010: DNA polymerase III subunit beta [K02338; EC 2.7.7.7]
* B5808_06685: DNA polymerase III subunit delta [K02340; EC 2.7.7.7]
* B5808_13185: DNA polymerase III subunit delta' [K02341; EC 2.7.7.7]
* B5808_08945: DNA polymerase III subunit epsilon [K02342; EC 2.7.7.7]
* B5808_15435: hypothetical protein [K02342; EC 2.7.7.7]
* B5808_09320: hypothetical protein [K04066; EC 5.6.2.4]
